Pyridoxal phosphate biosynthesis in Rodentibacter heylii G1

Genome GCF_010587025.1 (Gammaproteobacteria); 4 of 8 orthologous groups present.

- PdxB, 4-phosphoerythronate dehydrogenase (COG1052; EC 1.1.1.290): FEE42_RS01200 (WP_164027501.1, 315 aa), FEE42_RS12010 (WP_164028733.1, 331 aa)
- dxs, Deoxyxylulose-5-phosphate synthase (COG1154; EC 2.2.1.7): FEE42_RS02040 (WP_135968574.1, 620 aa)
- pdxK, Pyridoxal/pyridoxine/pyridoxamine kinase (COG2240; EC 2.7.1.35): FEE42_RS04770 (WP_059368799.1, 288 aa)
- pdxH, Pyridoxine/pyridoxamine 5'-phosphate oxidase (COG0259; EC 1.4.3.5): FEE42_RS07650 (WP_059368606.1, 210 aa)
Not found in this genome: pdxA (COG1995), pdxJ (COG0854), SNZ1 (COG0214), SNZ2 (COG0311)
